One subsystem of AGORA2 Klebsiella michiganensis 10 5242, a genome-scale metabolic model of Klebsiella michiganensis 10 5242, version 2.01: 27 reactions and 29 genes.
Reactions are grouped by the subsystem they have in other AGORA2 strains.

reaction | equation | compartment | EC | gene rule | PMID
2-Hydroxy-3-keto-5-methylthiopentenyl-1-phosphate isomerase | 2-Hydroxy-3-keto-5-methylthiopentenyl-1-phosphate => 2,3-diketo-5-methylthio-1-phosphopentane | cytoplasm | 5.3.2.5 | Klebsiella_michiganensis_10_5242__.RAST.CDS.495 | -
Acireductone Synthase (Homo Sapiens) | 2,3-diketo-5-methylthio-1-phosphopentane + H2O => 1,2-Dihydroxy-5-(Methylthio)Pent-1-En-3-One + H+ + phosphate | cytoplasm | - | Klebsiella_michiganensis_10_5242__.RAST.CDS.495 | -
Acireductone Dixoygenase 1 (Homo Sapiens) | 1,2-Dihydroxy-5-(Methylthio)Pent-1-En-3-One + O2 => 2-keto-4-methylthiobutyrate + Formate + H+ | cytoplasm | - | Klebsiella_michiganensis_10_5242__.RAST.CDS.494 | -
2-keto-4-methylthiobutyrate transamination | 2-keto-4-methylthiobutyrate + L-glutamate => 2-Oxoglutarate + L-methionine | cytoplasm | 2.6.1.5, 2.6.1.57 | Klebsiella_michiganensis_10_5242__.RAST.CDS.496 | -
Methionine Adenosyltransferase | ATP + H2O + L-methionine => S-Adenosyl-L-methionine + phosphate + Diphosphate | cytoplasm | 2.5.1.6 | Klebsiella_michiganensis_10_5242__.RAST.CDS.3587 | -
Methyltransferase | 5 Methyltetrahydropteroyltri L glutamate + S-Adenosyl-L-homocysteine + H+ <=> S-Adenosyl-L-methionine + Tetrahydropteroyltri L glutamate | cytoplasm | 2.1.1.- | Klebsiella_michiganensis_10_5242__.RAST.CDS.1850 or Klebsiella_michiganensis_10_5242__.RAST.CDS.4642 | -
homocysteine S-methyltransferase | S-Adenosyl-L-methionine + L-homocysteine => S-Adenosyl-L-homocysteine + H+ + L-methionine | cytoplasm | 2.1.1.10 | Klebsiella_michiganensis_10_5242__.RAST.CDS.120 | -
Adenosylhomocysteinase | S-Adenosyl-L-homocysteine + H2O <=> Adenosine + L-homocysteine | cytoplasm | 3.3.1.1 | Klebsiella_michiganensis_10_5242__.RAST.CDS.2511 | -
Cystathionine Beta-Synthase | L-homocysteine + L-serine => L-cystathionine + H2O | cytoplasm | 4.2.1.22 | Klebsiella_michiganensis_10_5242__.RAST.CDS.3618 | -
Cystathionine G-Lyase | L-cystathionine + H2O => 2-Oxobutanoate + L-cysteine + Ammonium | cytoplasm | 4.4.1.1 | Klebsiella_michiganensis_10_5242__.RAST.CDS.2087 or Klebsiella_michiganensis_10_5242__.RAST.CDS.3619 | -
O-succinylhomoserine lyase (elimination), reversible | H2O + O-Succinyl-L-homoserine <=> 2-Oxobutanoate + H+ + Ammonium + Succinate | cytoplasm | 4.2.99.9 | Klebsiella_michiganensis_10_5242__.RAST.CDS.4553 | -
O-succinylhomoserine lyase reversible | L-cysteine + O-Succinyl-L-homoserine <=> L-cystathionine + H+ + Succinate | cytoplasm | 4.2.99.9 | Klebsiella_michiganensis_10_5242__.RAST.CDS.4553 | -
cystathionine b-lyase | L-cystathionine + H2O => L-homocysteine + Ammonium + Pyruvate | cytoplasm | 4.4.1.8 | Klebsiella_michiganensis_10_5242__.RAST.CDS.3635 | -
Homocysteine Methyltransferase | L-homocysteine + S-Methyl-L-methionine => H+ + 2 L-methionine | cytoplasm | 2.1.1.10 | Klebsiella_michiganensis_10_5242__.RAST.CDS.120 | -
L-methionine-S-oxide reductase, reversible | L-Methionine Sulfoxide + Reduced thioredoxin <=> H2O + L-methionine + Oxidized thioredoxin | cytoplasm | 1.8.4.13, 1.8.4.14 | Klebsiella_michiganensis_10_5242__.RAST.CDS.4921 or Klebsiella_michiganensis_10_5242__.RAST.CDS.5528 or Klebsiella_michiganensis_10_5242__.RAST.CDS.5532 | -
5-MethyltetrahydrofolateL-homocysteine S-methyltransferase | 5-Methyltetrahydrofolate + L-homocysteine <=> H+ + L-methionine + 5,6,7,8-Tetrahydrofolate | cytoplasm | 2.1.1.13 | Klebsiella_michiganensis_10_5242__.RAST.CDS.4710 | -
cysteine synthase (Thiosulfate) | O-Acetyl-L-serine + Reduced thioredoxin + thiosulfate(2-) <=> Acetate + L-cysteine + H+ + Sulfite + Oxidized thioredoxin | cytoplasm | 2.5.1.47 | Klebsiella_michiganensis_10_5242__.RAST.CDS.2891 | -
Cysteine Desulfhydrase | L-cysteine + H2O => Hydrogen sulfide + Ammonium + Pyruvate | cytoplasm | 4.4.1.1 | Klebsiella_michiganensis_10_5242__.RAST.CDS.2087 or Klebsiella_michiganensis_10_5242__.RAST.CDS.3619 or Klebsiella_michiganensis_10_5242__.RAST.CDS.3635 | -
cysteine synthase | O-Acetyl-L-serine + Hydrogen sulfide => Acetate + L-cysteine + H+ | cytoplasm | 2.5.1.47 | Klebsiella_michiganensis_10_5242__.RAST.CDS.2891 or Klebsiella_michiganensis_10_5242__.RAST.CDS.2900 or Klebsiella_michiganensis_10_5242__.RAST.CDS.233 | -
O-Acetyl-L-homoserine succinate-lyase (adding cysteine) | O-Acetyl-L-homoserine + L-cysteine => Acetate + L-cystathionine + H+ | cytoplasm | 2.5.1.48 | Klebsiella_michiganensis_10_5242__.RAST.CDS.4553 | -
5 methyltetrahydropteroyltriglutamate homocysteine S methyltransferase | 5 Methyltetrahydropteroyltri L glutamate + L-homocysteine => L-methionine + Tetrahydropteroyltri L glutamate | cytoplasm | 2.1.1.14 | Klebsiella_michiganensis_10_5242__.RAST.CDS.1850 or Klebsiella_michiganensis_10_5242__.RAST.CDS.4642 | -
S-adenosylhomocysteine nucleosidase reversible | S-Adenosyl-L-homocysteine + H2O <=> Adenine + S-Ribosyl-L-homocysteine | cytoplasm | 3.2.2.9 | Klebsiella_michiganensis_10_5242__.RAST.CDS.5361 and Klebsiella_michiganensis_10_5242__.RAST.CDS.5361 | -
S-ribosylhomocysteine cleavage enzyme | S-Ribosyl-L-homocysteine => 4,5-dihydroxy-2,3-pentanedione + L-homocysteine | cytoplasm | 4.4.1.21 | Klebsiella_michiganensis_10_5242__.RAST.CDS.3184 | -
homoserine O-succinyltransferase | L-homoserine + Succinyl-CoA => CoA + O-Succinyl-L-homoserine | cytoplasm | 2.3.1.46 | Klebsiella_michiganensis_10_5242__.RAST.CDS.4704 | -
RE3009C | Phosphoadenosine phosphosulfate + Reduced thioredoxin => 2 H+ + adenosine 3,5-bismonophosphate(4-) + Sulfite + Oxidized thioredoxin | cytoplasm | - | Klebsiella_michiganensis_10_5242__.RAST.CDS.3304 and unknown gene | -
Serine acetyltransferase (EC 2.3.1.30) | Acetyl-CoA + L-serine => O-Acetyl-L-serine + CoA | cytoplasm | 2.3.1.30 | Klebsiella_michiganensis_10_5242__.RAST.CDS.31 or Klebsiella_michiganensis_10_5242__.RAST.CDS.4224 | -
L-Serine Ammonia-Lyase Ec:4.3.1.17 | L-serine => Ammonium + Pyruvate | cytoplasm | 4.3.1.17 | (Klebsiella_michiganensis_10_5242__.RAST.CDS.2322 or Klebsiella_michiganensis_10_5242__.RAST.CDS.1708 or Klebsiella_michiganensis_10_5242__.RAST.CDS.3328) and (Klebsiella_michiganensis_10_5242__.RAST.CDS.1708 or Klebsiella_michiganensis_10_5242__.RAST.CDS.2322 or Klebsiella_michiganensis_10_5242__.RAST.CDS.3328) | -

Genes: Klebsiella_michiganensis_10_5242__.RAST.CDS.1850, Klebsiella_michiganensis_10_5242__.RAST.CDS.4642, Klebsiella_michiganensis_10_5242__.RAST.CDS.2511, Klebsiella_michiganensis_10_5242__.RAST.CDS.5361, Klebsiella_michiganensis_10_5242__.RAST.CDS.2087, Klebsiella_michiganensis_10_5242__.RAST.CDS.3619, Klebsiella_michiganensis_10_5242__.RAST.CDS.3635, Klebsiella_michiganensis_10_5242__.RAST.CDS.2891, Klebsiella_michiganensis_10_5242__.RAST.CDS.2900, Klebsiella_michiganensis_10_5242__.RAST.CDS.233, Klebsiella_michiganensis_10_5242__.RAST.CDS.3618, Klebsiella_michiganensis_10_5242__.RAST.CDS.494, Klebsiella_michiganensis_10_5242__.RAST.CDS.495, Klebsiella_michiganensis_10_5242__.RAST.CDS.120, Klebsiella_michiganensis_10_5242__.RAST.CDS.4704, Klebsiella_michiganensis_10_5242__.RAST.CDS.3587, Klebsiella_michiganensis_10_5242__.RAST.CDS.4553, Klebsiella_michiganensis_10_5242__.RAST.CDS.4921, Klebsiella_michiganensis_10_5242__.RAST.CDS.5528, Klebsiella_michiganensis_10_5242__.RAST.CDS.5532, Klebsiella_michiganensis_10_5242__.RAST.CDS.4710, Klebsiella_michiganensis_10_5242__.RAST.CDS.3304, Klebsiella_michiganensis_10_5242__.RAST.CDS.3184, Klebsiella_michiganensis_10_5242__.RAST.CDS.31, Klebsiella_michiganensis_10_5242__.RAST.CDS.4224, Klebsiella_michiganensis_10_5242__.RAST.CDS.496, Klebsiella_michiganensis_10_5242__.RAST.CDS.2322, Klebsiella_michiganensis_10_5242__.RAST.CDS.1708, Klebsiella_michiganensis_10_5242__.RAST.CDS.3328

Subsystem: Methionine and cysteine metabolism